EMBL GEMs Planktothrix agardhii NIVA CYA 126 8: genome-scale metabolic model of Planktothrix agardhii NIVA CYA 126 8
Built automatically with CarveMe from the RefSeq genome (Machado et al. 2018, PMID 30192979).

The model has 1180 reactions, 925 metabolites and 648 genes. Metabolites by compartment: cytosol 691, periplasm 137, extracellular space 97.
The model file names no subsystems; reactions are grouped by the subsystem or pathway that their identifiers have in BiGG, VMH, KEGG or MetaCyc, so a group may be only a fragment of its pathway.

Subsystems (reactions, genes):
- Cofactor and Prosthetic Group Biosynthesis: 101, 87
- Exchange and demand reactions: 100, 0
- Cell Envelope Biosynthesis: 99, 35
- Transport, Inner Membrane: 81, 32
- Glycerophospholipid metabolism: 81, 10
- Nucleotide Salvage Pathway: 69, 53
- Alternate Carbon Metabolism: 58, 49
- Transport, Outer Membrane Porin: 52, 2
- Transport: 42, 21
- Murein Recycling: 30, 15
- Arginine and proline metabolism: 28, 24
- Inorganic Ion Transport and Metabolism: 28, 35
- Membrane Lipid Metabolism: 26, 9
- Glycolysis / Gluconeogenesis: 24, 35
- Transport, extracellular: 22, 10
- Purine and Pyrimidine Biosynthesis: 22, 24
- Valine, leucine, and isoleucine metabolism: 19, 17
- Tyrosine, Tryptophan, and Phenylalanine Metabolism: 17, 23
- Membrane Metabolism: 13, 8
- Pentose phosphate pathway: 12, 11
- Transport, Outer Membrane: 11, 1
- Murein Biosynthesis: 11, 4
- Cysteine Metabolism: 10, 15
- Reactions with no subsystem: 10, 9
- Nitrogen metabolism: 10, 6
- Threonine and Lysine Metabolism: 10, 10
- Histidine metabolism: 10, 10
- Oxidative Phosphorylation: 10, 30
- Folate Metabolism: 10, 10
- Pyruvate metabolism: 9, 6
- Methionine Metabolism: 8, 5
- Nucleotides and nucleic acids: 6, 3
- Citric Acid Cycle: 6, 8
- Glycine and Serine Metabolism: 6, 5
- Fatty acid activation: 6, 2
- Alanine and Aspartate Metabolism: 5, 7
- Amino acids and related molecules: 5, 4
- Glyoxylate and dicarboxylate metabolism: 5, 7
- Glutamate metabolism: 5, 5
- Aromatic Compounds Degradation, B Ketoadipate pathway: 4, 1
- Methylglyoxal Metabolism: 4, 7
- Glyoxylate Metabolism: 4, 5
- Anaplerotic Reactions: 4, 4
- NAD Metabolism: 4, 2
- Galactose metabolism: 3, 2
- Riboflavin metabolism: 3, 5
- Carbohydrates and related molecules: 3, 0
- Other Amino Acid Metabolism: 3, 3
- Terpenoid backbone biosynthesis: 3, 2
- Vitamins and Cofactor Biosynthesis: 3, 2
- Glycerolipid metabolism: 2, 2
- Nucleotide Metabolism: 2, 2
- cyanophycin metabolism: 2, 2
- Membrane bioenergetics: 2, 1
- Purine metabolism: 2, 1
- Pyrimidine metabolism: 2, 2
- Folate biosynthesis: 2, 0
- Polyprenyl Metabolism: 2, 1
- Fructose and mannose metabolism: 2, 3
- Central Metabolism: 2, 3
- Photosynthesis: 2, 4
- Propanoate metabolism: 2, 1
- Biomass and maintenance functions: 2, 3
- Amino Acid Metabolism: 2, 3
- Gluconeogenesis: 2, 2
- Respiration: 2, 2
- Glycogen and sucrose metabolism: 2, 2
- Thiamine metabolism: 1, 1
- IMP Biosynthesis: 1, 2
- Ubiquinone Biosynthesis: 1, 1
- Alternate Carbon and Nitrogen source, Amines and Polyamines Metabolism: 1, 0
- Putative Transporters: 1, 0
- Lysine biosynthesis: 1, 0
- Pyrimidine catabolism: 1, 1
- Valine, leucine and isoleucine degradation: 1, 0
- Fatty Acid Degradation: 1, 2
- Fatty Acid Metabolism: 1, 0
- Hydrogen production: 1, 5
- Lipids: 1, 0
- Butanoate metabolism: 1, 2
- Glycine, serine, alanine, and threonine metabolism: 1, 0
- Citrate cycle (TCA cycle): 1, 0
- Starch and sucrose metabolism: 1, 1
- Inositol phosphate metabolism: 1, 1
- 1 2 Propanediol Catabolism: 1, 1
- Inositol Metabolism: 1, 1
- Glutathione metabolism: 1, 2
- TCA cycle: 1, 2
- Calvin cycle/Pentose phosphate pathway: 1, 1
- Alternate Carbon source: 1, 0
- Carbon fixation: 1, 2
- Nucleotides: 1, 1
- Cofactor Metabolism: 1, 1
- Sulfur Cysteine and methionine metabolism: 1, 1
- Cofactor and Prosthetic Group Metabolism: 1, 2
- Tryptophan metabolism: 1, 2
- Aminosugar metabolism: 1, 1
- UREA CYCLE: 1, 7

Biomass reaction Biomass reaction: 0.000215957 10-Formyltetrahydrofolate + 0.497466 L-Alanine + 0.000215957 S-Adenosyl-L-methionine + 0.286451 L-Arginine + 0.233442 L-Asparagine + 0.233442 L-Aspartate + 52.4155 ATP + 0.00504062 Calcium + 0.00504062 Chloride + 0.000557809 Coenzyme A + 9.68419e-05 Co2+ + 0.129292 CTP + 0.000686609 Cu2+ + 0.0886878 L-Cysteine + 0.0253397 DATP + 0.0261638 DCTP + 0.0261638 DGTP + 0.0253397 DTTP + 0.000215957 Flavin adenine dinucleotide oxidized + 0.00650293 Fe2+ + 0.00756142 Fe3+ + 0.254849 L-Glutamine + 0.254849 L-Glutamate + 0.59329 Glycine + 0.208303 GTP + 47.0666 H2O + 0.0917461 L-Histidine + 0.281354 L-Isoleucine + 0.189029 Potassium + 0.436303 L-Leucine + 0.332324 L-Lysine + 0.148832 L-Methionine + 0.00840103 Magnesium + 0.000215957 5,10-Methylenetetrahydrofolate + 0.000669178 Mn2+ + 9.68419e-05 Menaquinol 8 + 0.00177318 Nicotinamide adenine dinucleotide + 0.000432883 Nicotinamide adenine dinucleotide phosphate + 0.179414 L-Phenylalanine + 0.214074 L-Proline + 0.000215957 Pyridoxal 5'-phosphate + 0.000215957 Riboflavin + 0.208977 L-Serine + 0.004201 Sulfate + 0.000215957 5,6,7,8-Tetrahydrofolate + 0.000215957 Thiamine diphosphate + 0.245675 L-Threonine + 0.0550478 L-Tryptophan + 0.133541 L-Tyrosine + 0.0968419 Undecaprenyl-diphospho-N-acetylmuramoyl-(N-acetylglucosamine)-L-ala-D-glu-meso-2,6-diaminopimeloyl-D-ala-D-ala + 0.139553 UTP + 0.409798 L-Valine + 0.000330231 Zinc => 52.2462 ADP + 52.2462 H+ + 52.242 Phosphate + 0.749462 Diphosphate